Organism: Homo sapiens
Modification: phosphorylation
Evidence: text mining, prediction, high-throughput screens or automatic expansion of pathway diagrams; not curated as such by hand; the effect may be indirect

Proteins and sites reported downstream:
1. GSK3B: Ser9 [REACH; PMID 31344367]
2. IRS1: Tyr612 [REACH; PMID 25483727]

Upstream protein: ST3GAL4
Protein name: CMP-N-acetylneuraminate-beta-galactosamide-alpha-2,3-sialyltransferase 4